# Citrate cycle (TCA cycle) - Rissa tridactyla (black-legged kittiwake)
KEGG pathway rtd00020
Organism: Rissa tridactyla (black-legged kittiwake) (Eukaryotes > Animals > Birds > other Neoaves)
Genes are placed on KEGG's reference pathway by orthology. The organism may not use every step.
Class: Metabolism > Carbohydrate metabolism

The citrate cycle (TCA cycle, Krebs cycle) is an important aerobic pathway for the final steps of the oxidation of carbohydrates and fatty acids. The cycle starts with acetyl-CoA, the activated form of acetate, derived from glycolysis and pyruvate oxidation for carbohydrates and from beta oxidation of fatty acids. The two-carbon acetyl group in acetyl-CoA is transferred to the four-carbon compound of oxaloacetate to form the six-carbon compound of citrate. In a series of reactions two carbons in citrate are oxidized to CO2 and the reaction pathway supplies NADH for use in the oxidative phosphorylation and other metabolic processes. The pathway also supplies important precursor metabolites including 2-oxoglutarate. At the end of the cycle the remaining four-carbon part is transformed back to oxaloacetate. According to the genome sequence data, many organisms seem to lack genes for the full cycle, but contain genes for specific segments.

Citrate cycle, first carbon oxidation, oxaloacetate => 2-oxoglutarate (module M00010, complete in this genome):
Step 1: Oxaloacetate + Acetyl-CoA <=> Citrate. Citrate + CoA <=> Acetyl-CoA + H2O + Oxaloacetate (R00351, EC 2.3.3.1). Catalysed by citrate synthase: CS (128903209).
Step 2: Citrate <=> Isocitrate. Citrate <=> cis-Aconitate + H2O (R01325, EC 4.2.1.3). Catalysed by aconitate hydratase: ACO1 (128902315), ACO2 (128906859). Then: Isocitrate <=> cis-Aconitate + H2O (R01900, EC 4.2.1.3). Catalysed by aconitate hydratase: ACO1, ACO2. Alternatively: Citrate <=> Isocitrate (R01324, EC 4.2.1.3). Catalysed by aconitate hydratase: ACO1, ACO2.
Step 3: Isocitrate => 2-Oxoglutarate. Isocitrate + NADP+ <=> Oxalosuccinate + NADPH + H+ (R01899, EC 1.1.1.42). Catalysed by isocitrate dehydrogenase: IDH1 (128912838), IDH2 (128915068). Then: Oxalosuccinate <=> 2-Oxoglutarate + CO2 (R00268, EC 1.1.1.42). Catalysed by isocitrate dehydrogenase: IDH1, IDH2. Alternatively: Isocitrate + NADP+ <=> 2-Oxoglutarate + CO2 + NADPH + H+ (R00267, EC 1.1.1.42). Catalysed by isocitrate dehydrogenase: IDH1, IDH2. Alternatively: Isocitrate + NAD+ <=> 2-Oxoglutarate + CO2 + NADH + H+ (R00709, EC 1.1.1.41). Catalysed by isocitrate dehydrogenase (NAD+): IDH3G (128903164), IDH3B (128909740), IDH3A (128914454).

Pyruvate oxidation, pyruvate => acetyl-CoA (module M00307, complete in this genome):
Step 1: Pyruvate + Thiamin diphosphate => 2-(alpha-Hydroxyethyl)thiamine diphosphate. Pyruvate + Thiamin diphosphate <=> 2-(alpha-Hydroxyethyl)thiamine diphosphate + CO2 (R00014, EC 1.2.4.1). Catalysed by pyruvate dehydrogenase E1 component subunit alpha: PDHA1 (128917817); pyruvate dehydrogenase E1 component subunit beta: PDHB (128915534).
Step 2: 2-(alpha-Hydroxyethyl)thiamine diphosphate + Enzyme N6-(lipoyl)lysine <=> [Dihydrolipoyllysine-residue acetyltransferase] S-acetyldihydrolipoyllysine + Thiamin diphosphate (R03270, EC 1.2.4.1). Catalysed by pyruvate dehydrogenase E1 component subunit alpha: PDHA1; pyruvate dehydrogenase E1 component subunit beta: PDHB.
Step 3: [Dihydrolipoyllysine-residue acetyltransferase] S-acetyldihydrolipoyllysine <=> Acetyl-CoA + Enzyme N6-(dihydrolipoyl)lysine. Acetyl-CoA + Enzyme N6-(dihydrolipoyl)lysine <=> CoA + [Dihydrolipoyllysine-residue acetyltransferase] S-acetyldihydrolipoyllysine (R02569, EC 2.3.1.12). Catalysed by pyruvate dehydrogenase E2 component (dihydrolipoyllysine-residue acetyltransferase): DLAT (128918681).
* Alternative to steps 1-3: Pyruvate => Acetyl-CoA. Pyruvate + CoA + NAD+ <=> Acetyl-CoA + CO2 + NADH + H+ (R00209, EC 1.2.1.104). Catalysed by pyruvate dehydrogenase E1 component subunit alpha: PDHA1; pyruvate dehydrogenase E1 component subunit beta: PDHB; dihydrolipoyl dehydrogenase: DLD (128910468); pyruvate dehydrogenase E2 component (dihydrolipoyllysine-residue acetyltransferase): DLAT.
Step 4: Enzyme N6-(dihydrolipoyl)lysine <=> Enzyme N6-(lipoyl)lysine. Enzyme N6-(dihydrolipoyl)lysine + NAD+ <=> Enzyme N6-(lipoyl)lysine + NADH + H+ (R07618, EC 1.8.1.4). Catalysed by dihydrolipoyl dehydrogenase: DLD.

Citrate cycle (TCA cycle, Krebs cycle) (module M00009, partly present):
Step 1: Acetyl-CoA + Oxaloacetate <=> Citrate. Reaction R00351 (CS), as in step 1 of module M00010.
Step 2: Citrate <=> Isocitrate. Reaction R01325 (ACO1, ACO2), as in step 2 of module M00010. Then: Reaction R01900 (ACO1, ACO2), as in step 2 of module M00010. Alternatively: Reaction R01324 (ACO1, ACO2), as in step 2 of module M00010.
Step 3: Isocitrate => 2-Oxoglutarate. Reaction R01899 (IDH1, IDH2), as in step 3 of module M00010. Then: Reaction R00268 (IDH1, IDH2), as in step 3 of module M00010. Alternatively: Reaction R00267 (IDH1, IDH2), as in step 3 of module M00010. Alternatively: Reaction R00709 (IDH3G, IDH3B, IDH3A), as in step 3 of module M00010.
Step 4: 2-Oxoglutarate + Enzyme N6-(lipoyl)lysine => [Dihydrolipoyllysine-residue succinyltransferase] S-succinyldihydrolipoyllysine. 2-Oxoglutarate + Thiamin diphosphate <=> 3-Carboxy-1-hydroxypropyl-ThPP + CO2 (R00621, EC 1.2.4.2). Catalysed by 2-oxoglutarate dehydrogenase E1 component: OGDHL (128911824), OGDH (128919549). Then: 3-Carboxy-1-hydroxypropyl-ThPP + Enzyme N6-(lipoyl)lysine <=> [Dihydrolipoyllysine-residue succinyltransferase] S-succinyldihydrolipoyllysine + Thiamin diphosphate (R03316, EC 1.2.4.2). Catalysed by 2-oxoglutarate dehydrogenase E1 component: OGDHL, OGDH. Alternatively: 2-Oxoglutarate + Enzyme N6-(lipoyl)lysine <=> [Dihydrolipoyllysine-residue succinyltransferase] S-succinyldihydrolipoyllysine + CO2 (R01700, EC 1.2.4.2). Catalysed by 2-oxoglutarate dehydrogenase E1 component: OGDHL, OGDH.
Step 5: [Dihydrolipoyllysine-residue succinyltransferase] S-succinyldihydrolipoyllysine <=> Succinyl-CoA + Enzyme N6-(dihydrolipoyl)lysine. Succinyl-CoA + Enzyme N6-(dihydrolipoyl)lysine <=> CoA + [Dihydrolipoyllysine-residue succinyltransferase] S-succinyldihydrolipoyllysine (R02570, EC 2.3.1.61). Catalysed by 2-oxoglutarate dehydrogenase E2 component (dihydrolipoamide succinyltransferase): DLST (128908923).
Step 6: Enzyme N6-(dihydrolipoyl)lysine <=> Enzyme N6-(lipoyl)lysine. Reaction R07618 (DLD), as in step 4 of module M00307.
Step 7: Succinyl-CoA <=> Succinate. GTP + Succinate + CoA <=> GDP + Orthophosphate + Succinyl-CoA (R00432, EC 6.2.1.4). Catalysed by succinyl-CoA synthetase alpha subunit: SUCLG1 (128910201); succinyl-CoA synthetase beta subunit: SUCLA2 (128904464), SUCLG2 (128915572). Alternatively: ITP + Succinate + CoA <=> IDP + Orthophosphate + Succinyl-CoA (R00727, EC 6.2.1.4). Catalysed by succinyl-CoA synthetase alpha subunit: SUCLG1; succinyl-CoA synthetase beta subunit: SUCLA2, SUCLG2.
Step 8: Succinate <=> Fumarate. Quinone + Succinate <=> Hydroquinone + Fumarate (R02164, EC 1.3.5.1). Catalysed by succinate dehydrogenase (ubiquinone) flavoprotein subunit: SDHA (128905762); succinate dehydrogenase (ubiquinone) iron-sulfur subunit: SDHB (128918337); succinate dehydrogenase (ubiquinone) cytochrome b560 subunit: SDHC (128901034).
Step 9: Fumarate <=> (S)-Malate. (S)-Malate <=> Fumarate + H2O (R01082, EC 4.2.1.2). Catalysed by fumarate hydratase, class II: FH (128905763).
Step 10: (S)-Malate <=> Oxaloacetate. (S)-Malate + NAD+ <=> Oxaloacetate + NADH + H+ (R00342, EC 1.1.1.37). Catalysed by malate dehydrogenase: MDH1 (128906708); malate dehydrogenase: MDH2 (128912881).

Further reactions:
* Acetyl-CoA + Oxaloacetate <=> Citrate. ATP + Citrate + CoA <=> ADP + Orthophosphate + Acetyl-CoA + Oxaloacetate (R00352, EC 2.3.3.8). Catalysed by ATP citrate (pro-S)-lyase: ACLY (128919164).
* Oxaloacetate => Phosphoenolpyruvate. GTP + Oxaloacetate <=> GDP + Phosphoenolpyruvate + CO2 (R00431, EC 4.1.1.32). Catalysed by phosphoenolpyruvate carboxykinase (GTP): 128903950, PCK1 (128916603).
* Oxaloacetate => Phosphoenolpyruvate. ITP + Oxaloacetate <=> IDP + Phosphoenolpyruvate + CO2 (R00726, EC 4.1.1.32). Catalysed by phosphoenolpyruvate carboxykinase (GTP): 128903950, PCK1.
* Pyruvate => Oxaloacetate. ATP + Pyruvate + HCO3- <=> ADP + Orthophosphate + Oxaloacetate (R00344, EC 6.4.1.1). Catalysed by pyruvate carboxylase: PC (128901821).

Modules complete in this genome:
* Citrate cycle, first carbon oxidation, oxaloacetate => 2-oxoglutarate (M00010)
* Gluconeogenesis, oxaloacetate => fructose-6P (M00003)
* Pyruvate oxidation, pyruvate => acetyl-CoA (M00307)
